Clusters of the STRING functional association network
Organism: Vibrio mimicus

Type IV pilus-dependent motility, and Prepilin type IV endopeptidase, peptidase domain: VM_02850, VM_02855, pilB, VM_02865, VM_13050, VM_13055
Prokaryotic N-terminal methylation motif, and Pilus assembly: VM_10820, VM_10825, VM_10830, VM_10835, VM_10840
Horizontal gene transfer, and Subunit ChlI of Mg-chelatase: VM_00110, dprA, VM_00955, VM_05340, VM_05660
Mixed, incl. Oxidoreductase activity, acting on a sulfur group of donors, disulfide as acceptor, and TAM protein secretion complex: dsbD, cpxP, VM_02155, VM_02160, VM_02165, VM_02170, VM_02175, msrA, VM_02190, VM_02195, VM_02200, VM_02205, VM_02760, VM_04180, msrB, VM_05000, VM_08050, msrB-2, VM_08855, htpX, VM_10350, VM_10770, msrB-3, VM_18290
Mixed, incl. TAM protein secretion complex, and ACT domain: VM_02155, VM_02160, VM_02165, VM_02170, VM_02175, VM_02190, VM_02195, VM_02200, VM_02205, VM_02760, VM_04180, VM_08855, VM_10350
TAM protein secretion complex, and ACT domain: VM_02190, VM_02195, VM_02200, VM_02205, VM_04180
Mixed, incl. MacB, ATP-binding domain, and MacB-like periplasmic core domain: VM_02155, VM_02160, VM_02165, VM_02170, VM_02175
Mixed, incl. Oxidoreductase activity, acting on a sulfur group of donors, disulfide as acceptor, and TerB-like: dsbD, cpxP, msrA, msrB, VM_05000, VM_08050, msrB-2, htpX, VM_10770, msrB-3, VM_18290
SelR domain, and Peptide methionine sulfoxide reductase: dsbD, msrA, msrB, VM_05000, msrB-2, msrB-3
Mixed, incl. Pseudouridine synthase, RluA-like, conserved site, and 50S ribosomal protein L30e-like: engB, rlmB, VM_02255, VM_04830, VM_11215, VM_11650, srmB, obgE, VM_15680, VM_18235, VM_18500
Mixed, incl. dUMP metabolic process, and Peptidyl-serine acetylation: VM_08275, VM_08280, VM_08285, VM_08290, VM_08295, VM_08300
Mixed, incl. Multi antimicrobial extrusion protein, and Transcription regulators MarR/SlyA-like: VM_01605, VM_11930, VM_11935, VM_11940, VM_18625, VM_18630, VM_18635, VM_18645, VM_18650, VM_19480, VM_20230, VM_20235, VM_20485
Mixed, incl. OsmC/Ohr family, and Glutaredoxin subgroup: VM_18625, VM_18630, VM_18635, VM_18645, VM_18650
50S ribosomal protein L30e-like, and Pseudouridine synthase, RluA-like, conserved site: engB, rlmB, VM_04830, VM_11215, VM_15680, VM_18235
Multi antimicrobial extrusion protein, and Transcription regulators MarR/SlyA-like: VM_01605, VM_11930, VM_11935, VM_11940, VM_19480, VM_20485
Mixed, incl. Protein transmembrane transport, and Type VI secretion system effector, Hcp: VM_01645, VM_03395, VM_05065, VM_06715, VM_07705, VM_07715, VM_07720, VM_09585, VM_12260, VM_12725, VM_12730, VM_12735, VM_12740, VM_12745, VM_12750, VM_12755, VM_12760, VM_12765, VM_12770, VM_12775, VM_12780, VM_12785, VM_12790, VM_12795, VM_12800, VM_12805, VM_12810, VM_12815, VM_12820, VM_12825, VM_12830, VM_12835, VM_12915, VM_13565, VM_15220, VM_16245, VM_16350, VM_17595, VM_18130, VM_18135, VM_18140, VM_18150, icmF, VM_18160, VM_18165, VM_18170, clpV, VM_18180, VM_18185, VM_18190, VM_18195, VM_18200, vasA, VM_18210, VM_18220, VM_18230, grxB, VM_18695, VM_18970, VM_18975
Protein transmembrane transport, and Type VI secretion system effector, Hcp: VM_07705, VM_07715, VM_07720, VM_12730, VM_12735, VM_12740, VM_12745, VM_12750, VM_12775, VM_12780, VM_12785, VM_12790, VM_12795, VM_12800, VM_12805, VM_12810, VM_12815, VM_12825, VM_12830, VM_12835, VM_18130, VM_18135, VM_18140, VM_18150, icmF, VM_18160, VM_18165, VM_18170, clpV, VM_18180, VM_18185, VM_18190, VM_18195, VM_18200, vasA, VM_18210, VM_18220, VM_18230, VM_18970, VM_18975
Protein transmembrane transport, and Type VI secretion system effector, Hcp: VM_07705, VM_07715, VM_07720, VM_12730, VM_12735, VM_12740, VM_12745, VM_12750, VM_12775, VM_12780, VM_12785, VM_12795, VM_12800, VM_12805, VM_12810, VM_12815, VM_12825, VM_12830, VM_12835, icmF, VM_18160, clpV, VM_18180, VM_18185, VM_18190, VM_18195, VM_18200, vasA, VM_18210, VM_18220, VM_18230, VM_18970, VM_18975
Protein transmembrane transport, and ClpA/B family: VM_07705, VM_07715, VM_07720, icmF, VM_18160, clpV, VM_18180, VM_18185, VM_18190, VM_18195, VM_18200, vasA, VM_18210, VM_18220
Mixed, incl. Baseplate wedge protein gp25, and Type VI secretion system, TssF: VM_18180, VM_18185, VM_18190, VM_18195, vasA, VM_18210
EvpB/VC_A0108, tail sheath N-terminal domain, and Protein transmembrane transport: VM_12730, VM_12735, VM_12740, VM_12745, VM_12750, VM_12775, VM_12780, VM_12785, VM_12795, VM_12800, VM_12805, VM_12810, VM_12815
Mixed, incl. Type VI secretion, TssG, and Type VI secretion system, TssF: VM_12780, VM_12785, VM_12800, VM_12805, VM_12815
Mixed, incl. Type VI secretion system protein DotU, and Type VI secretion protein IcmF C2-like domain: VM_12730, VM_12735, VM_12740, VM_12745, VM_12750
Mixed, incl. ImpA, N-terminal, and PGBD superfamily: VM_18130, VM_18135, VM_18140, VM_18150, VM_18165, VM_18170
Mostly uncharacterized, incl. WYL domain, and Peptidase M3A/M3B: VM_01645, VM_03395, VM_05065, VM_06715, VM_09585, VM_12260, VM_12725, VM_12755, VM_12760, VM_12765, VM_12770, VM_12915, VM_13565, VM_15220, VM_16245, VM_16350, VM_17595, grxB, VM_18695
Mixed, incl. Peptidase M3A/M3B, and Host cell cytoplasm: VM_01645, VM_03395, VM_05065, VM_09585, VM_12260, VM_13565, VM_16245, VM_16350, VM_17595, VM_18695
Mixed, incl. Peptidase M3A/M3B, and Host cell cytoplasm: VM_05065, VM_09585, VM_16245, VM_17595, VM_18695
Mixed, incl. D-alanine-D-alanine ligase activity, and ABC transporter substrate binding protein: VM_12725, VM_12755, VM_12760, VM_12765, VM_12770
Mixed, incl. Iron ion transport, and Biosynthesis of various secondary metabolites - part 3: VM_00725, VM_00730, btuF, VM_04965, VM_06065, btuD, btuC, VM_09590, VM_09595, VM_09600, VM_09605, iucA, VM_09615, iucC, VM_09625, VM_09630, VM_12985, VM_14550, VM_14555, VM_14560, VM_14565, VM_16145, VM_17550, VM_17555, VM_17560, VM_17565, hmuV, VM_20115, VM_20120, VM_20125, VM_20130, VM_20135, VM_20140, hutX, hutZ
Mixed, incl. Iron ion transport, and Cobalamin transport: VM_00725, VM_00730, btuF, VM_04965, VM_06065, btuD, btuC, VM_09595, VM_09600, VM_09605, VM_09630, VM_12985, VM_14550, VM_14555, VM_14560, VM_14565, VM_16145, VM_17550, VM_17555, VM_17560, VM_17565, hmuV, VM_20115, VM_20120, VM_20125, VM_20130, VM_20135, VM_20140, hutX, hutZ
Mixed, incl. Iron import into cell, and Periplasmic binding protein: btuF, VM_04965, btuD, btuC, VM_09595, VM_09600, VM_09605, VM_14550, VM_14555, VM_14560, VM_16145, VM_17550, VM_17555, VM_17560, VM_17565, hmuV, VM_20115, VM_20120, VM_20125, VM_20130, VM_20135, VM_20140, hutX, hutZ
Iron import into cell, and Cobalamin transport: btuF, btuD, btuC, VM_09595, VM_09600, VM_09605, VM_14550, VM_14555, VM_14560, VM_17550, VM_17555, VM_17560, VM_17565
Iron import into cell, and ABC transporter-like, conserved site: VM_09595, VM_09600, VM_09605, VM_14550, VM_14555, VM_14560
Mixed, incl. Siderophore transmembrane transporter activity, and Coenzyme F420 binding: VM_04965, VM_16145, hmuV, VM_20115, VM_20120, VM_20125, VM_20130, VM_20135, VM_20140, hutX, hutZ
Mixed, incl. TonB, C-terminal, and Biopolymer transport protein ExbD/TolR: hmuV, VM_20115, VM_20120, VM_20125, VM_20130, VM_20135
Biosynthesis of various secondary metabolites - part 3: VM_09590, iucA, VM_09615, iucC, VM_09625
Mixed, incl. Maltose transmembrane transporter activity, and Bacterial extracellular solute-binding protein: alaE, VM_06695, VM_06700, VM_06705, VM_06710, VM_07010, VM_07180, ugpC, ugpE, VM_07195, VM_07200, VM_07205, VM_07210, VM_07215, VM_07220, VM_07225, VM_07230, VM_07235, VM_18395, VM_18400, VM_18425, VM_18430, VM_18435, malT, malK, VM_19960, malF, malG
Mixed, incl. Maltose transmembrane transporter activity, and ABC transporter, maltose/maltodextrin import, MalK-like: alaE, VM_07010, VM_07180, ugpC, ugpE, VM_07195, VM_07200, VM_07205, VM_07210, VM_07215, VM_07220, VM_07225, VM_07230, VM_07235, VM_18395, VM_18400, malT, malK, VM_19960, malF, malG
Mixed, incl. MotA/TolQ/ExbB proton channel, and Signal-anchor: VM_07180, ugpC, ugpE, VM_07195, VM_07200, VM_07205, VM_07210, VM_07215, VM_07220, VM_07225, VM_07230, VM_07235
Mixed, incl. Signal-anchor, and Biopolymer transport protein ExbD/TolR: VM_07210, VM_07215, VM_07225, VM_07230, VM_07235
